One subsystem of Gemmobacter-aquarius (paromita98/RECONSTRUCTION-OF-GENOME-SCALE-METABOLIC-MODEL), a genome-scale metabolic model of Paragemmobacter aquarius: 40 reactions and 12 genes.

1. Butyryl-[acyl-carrier protein]:malonyl-CoA C-acyltransferase(decarboxylating, oxoacyl- and enoyl-reducing), EC 1.3.1.9
   H+ + NADH + But-2-enoyl-[acyl-carrier protein] → NAD + Butyryl-ACP  (cytosol)
   Genes: NZ_CP028918_1_1545898_1545125 or NZ_CP028918_1_2648561_2649319 or NZ_CP028918_1_2679812_2681389 or NZ_CP028918_1_485631_487130
   KEGG R04429; MetaNetX MNXR108883

2. butyryl-[acyl-carrier protein]:malonyl-[acyl-carrier-protein] C-acyltransferase (decarboxylating), EC 2.3.1.179, 2.3.1.41
   H+ + Butyryl-ACP + Malonyl-acyl-carrierprotein- → CO2 + 3-Oxohexanoyl-[acp] + ACP  (cytosol)
   Genes: NZ_CP028918_1_1658668_1657700 or NZ_CP028918_1_1807571_1806372 or NZ_CP028918_1_2268821_2267562 or NZ_CP028918_1_2647274_2648494 or NZ_CP028918_1_2679812_2681389 or NZ_CP028918_1_485631_487130
   KEGG R04952; MetaNetX MNXR109245

3. (3R)-3-Hydroxyhexanoyl-[acyl-carrier-protein]:NADP+ oxidoreductase, EC 1.1.1.100
   NADP + D-3-Hydroxyhexanoyl-[acp] ⇌ H+ + NADPH + 3-Oxohexanoyl-[acp]  (cytosol)
   Genes: NZ_CP028918_1_2271131_2270397 or NZ_CP028918_1_2679812_2681389 or NZ_CP028918_1_485631_487130
   KEGG R04953; MetaNetX MNXR94952

4. acetyl-CoA:[acyl-carrier-protein] S-acetyltransferase, EC 2.3.1.180
   Acetyl-CoA + ACP ⇌ CoA + Acetyl-ACP  (cytosol)
   Genes: NZ_CP028918_1_1658668_1657700 or NZ_CP028918_1_2679812_2681389 or NZ_CP028918_1_485631_487130
   KEGG R01624; MetaNetX MNXR95376

5. Acyl-[acyl-carrier-protein]:malonyl-[acyl-carrier-protein] C-acyltransferase (decarboxylating), EC 2.3.1.179, 2.3.1.41
   H+ + Malonyl-acyl-carrierprotein- + Acetyl-ACP → CO2 + Acetoacetyl-ACP + ACP  (cytosol)
   Genes: NZ_CP028918_1_1658668_1657700 or NZ_CP028918_1_1807571_1806372 or NZ_CP028918_1_2268821_2267562 or NZ_CP028918_1_2647274_2648494 or NZ_CP028918_1_2679812_2681389 or NZ_CP028918_1_485631_487130
   KEGG R04355; MetaNetX MNXR100912

6. (3R)-3-Hydroxybutanoyl-[acyl-carrier protein]:NADP+ oxidoreductase, EC 1.1.1.100
   NADP + (R)-3-Hydroxybutanoyl-[acyl-carrier protein] ⇌ H+ + NADPH + Acetoacetyl-ACP  (cytosol)
   Genes: NZ_CP028918_1_2271131_2270397 or NZ_CP028918_1_2679812_2681389 or NZ_CP028918_1_485631_487130
   KEGG R04533; MetaNetX MNXR94951

7. Malonyl-CoA:[acyl-carrier-protein] S-malonyltransferase, EC 2.3.1.86
   Malonyl-CoA + ACP → CoA + Malonyl-acyl-carrierprotein-  (cytosol)
   Genes: NZ_CP028918_1_2679812_2681389 or NZ_CP028918_1_485631_487130
   KEGG R01626; MetaNetX MNXR101421

8. Octanoyl-[acyl-carrier protein]:malonyl-[acyl-carrier-protein] C-acyltransferase (decarboxylating), EC 2.3.1.179, 2.3.1.41
   H+ + Octanoyl-ACP + Malonyl-acyl-carrierprotein- → CO2 + 3-oxodecanoyl-acp + ACP  (cytosol)
   Genes: NZ_CP028918_1_1658668_1657700 or NZ_CP028918_1_1807571_1806372 or NZ_CP028918_1_2268821_2267562 or NZ_CP028918_1_2647274_2648494 or NZ_CP028918_1_2679812_2681389 or NZ_CP028918_1_485631_487130
   KEGG R04960; MetaNetX MNXR109251

9. (3R)-3-Hydroxydecanoyl-[acyl-carrier-protein]:NADP+ oxidoreductase, EC 1.1.1.100
   H+ + NADPH + 3-oxodecanoyl-acp → NADP + (R)-3-Hydroxydecanoyl-[acyl-carrier protein]  (cytosol)
   Genes: NZ_CP028918_1_2271131_2270397 or NZ_CP028918_1_2679812_2681389 or NZ_CP028918_1_485631_487130
   KEGG R04534; MetaNetX MNXR94941

10. (3R)-3-Hydroxybutanoyl-[acyl-carrier-protein] hydro-lyase, EC 4.2.1.59, 4.2.1.58, 4.2.1.60, 4.2.1.61
   (R)-3-Hydroxydecanoyl-[acyl-carrier protein] ⇌ H2O + (2E)-Decenoyl-[acp]  (cytosol)
   Genes: NZ_CP028918_1_2645518_2646021 or NZ_CP028918_1_2679812_2681389 or NZ_CP028918_1_485631_487130
   KEGG R04535; MetaNetX MNXR94876

11. Decanoyl-[acyl-carrier protein]:malonyl-CoA C-acyltransferase(decarboxylating, oxoacyl- and enoyl-reducing), EC 1.3.1.9
   H+ + NADH + (2E)-Decenoyl-[acp] → NAD + Decanoyl-ACP  (cytosol)
   Genes: NZ_CP028918_1_1545898_1545125 or NZ_CP028918_1_2648561_2649319 or NZ_CP028918_1_2679812_2681389 or NZ_CP028918_1_485631_487130
   KEGG R04961; MetaNetX MNXR109252

12. Decanoyl-[acyl-carrier protein]:malonyl-[acyl-carrier-protein] C-acyltransferase (decarboxylating), EC 2.3.1.179, 2.3.1.41
   H+ + Decanoyl-ACP + Malonyl-acyl-carrierprotein- → CO2 + 3-oxododecanoyl-acp + ACP  (cytosol)
   Genes: NZ_CP028918_1_1658668_1657700 or NZ_CP028918_1_1807571_1806372 or NZ_CP028918_1_2268821_2267562 or NZ_CP028918_1_2647274_2648494 or NZ_CP028918_1_2679812_2681389 or NZ_CP028918_1_485631_487130
   KEGG R04963; MetaNetX MNXR109254

13. (3R)-3-Hydroxydodecanoyl-[acyl-carrier-protein]:NADP+ oxidoreductase, EC 1.1.1.100
   NADP + D-3-Hydroxydodecanoyl-[acp] ⇌ H+ + NADPH + 3-oxododecanoyl-acp  (cytosol)
   Genes: NZ_CP028918_1_2271131_2270397 or NZ_CP028918_1_2679812_2681389 or NZ_CP028918_1_485631_487130
   KEGG R04964; MetaNetX MNXR94942

14. fatty-acyl-ACP hydrolase, EC 3.1.2.14
   H2O + Decanoyl-ACP → H+ + ACP + Decanoate  (cytosol)
   KEGG R08158; MetaNetX MNXR111735

15. Decanoyl-[acyl-carrier protein]:malonyl-CoA C-acyltransferase(decarboxylating, oxoacyl- and enoyl-reducing and thioester-hydrolysing), EC 1.3.1.39, 1.3.1.10
   H+ + NADPH + (2E)-Decenoyl-[acp] → NADP + Decanoyl-ACP  (cytosol)
   Genes: NZ_CP028918_1_1545898_1545125 or NZ_CP028918_1_2679812_2681389 or NZ_CP028918_1_485631_487130
   KEGG R04962; MetaNetX MNXR109253

16. Tetradecanoyl-[acyl-carrier protein]:malonyl-[acyl-carrier-protein] C-acyltransferase (decarboxylating), EC 2.3.1.179, 2.3.1.41
   H+ + Myristoyl-ACP + Malonyl-acyl-carrierprotein- → CO2 + 3-oxohexadecanoyl-acp + ACP  (cytosol)
   Genes: NZ_CP028918_1_1658668_1657700 or NZ_CP028918_1_1807571_1806372 or NZ_CP028918_1_2268821_2267562 or NZ_CP028918_1_2647274_2648494 or NZ_CP028918_1_2679812_2681389 or NZ_CP028918_1_485631_487130
   KEGG R04968; MetaNetX MNXR109257

17. (3R)-3-Hydroxypalmitoyl-[acyl-carrier-protein]:NADP+ oxidoreductase, EC 1.1.1.100
   NADP + R-3-hydroxypalmitoyl-acyl-carrierprotein- ⇌ H+ + NADPH + 3-oxohexadecanoyl-acp  (cytosol)
   Genes: NZ_CP028918_1_2271131_2270397 or NZ_CP028918_1_2679812_2681389 or NZ_CP028918_1_485631_487130
   KEGG R04543; MetaNetX MNXR94946

18. dodecanoyl-[acyl-carrier-protein]:malonyl-[acyl-carrier-protein] C-acyltransferase (decarboxylating), EC 2.3.1.179, 2.3.1.41
   H+ + Dodecanoyl-ACP + Malonyl-acyl-carrierprotein- → CO2 + 3-oxotetradecanoyl-acp + ACP  (cytosol)
   Genes: NZ_CP028918_1_1658668_1657700 or NZ_CP028918_1_1807571_1806372 or NZ_CP028918_1_2268821_2267562 or NZ_CP028918_1_2647274_2648494 or NZ_CP028918_1_2679812_2681389 or NZ_CP028918_1_485631_487130
   KEGG R04726; MetaNetX MNXR109082

19. (3R)-3-Hydroxytetradecanoyl-[acyl-carrier-protein]:NADP+ oxidoreductase, EC 1.1.1.100
   NADP + HMA ⇌ H+ + NADPH + 3-oxotetradecanoyl-acp  (cytosol)
   Genes: NZ_CP028918_1_2271131_2270397 or NZ_CP028918_1_2679812_2681389 or NZ_CP028918_1_485631_487130
   KEGG R04566; MetaNetX MNXR94944

20. hexanoyl-[acyl-carrier protein]:malonyl-[acyl-carrier-protein] C-acyltransferase (decarboxylating), EC 2.3.1.179, 2.3.1.41
   H+ + Hexanoyl-ACP + Malonyl-acyl-carrierprotein- → CO2 + 3-oxooctanoyl-acp + ACP  (cytosol)
   Genes: NZ_CP028918_1_1658668_1657700 or NZ_CP028918_1_1807571_1806372 or NZ_CP028918_1_2268821_2267562 or NZ_CP028918_1_2647274_2648494 or NZ_CP028918_1_2679812_2681389 or NZ_CP028918_1_485631_487130
   KEGG R04957; MetaNetX MNXR109248

21. (3R)-3-Hydroxyoctanoyl-[acyl-carrier-protein]:NADP+ oxidoreductase, EC 1.1.1.100
   NADP + (R)-3-Hydroxyoctanoyl-[acyl-carrier protein] ⇌ H+ + NADPH + 3-oxooctanoyl-acp  (cytosol)
   Genes: NZ_CP028918_1_2271131_2270397 or NZ_CP028918_1_2679812_2681389 or NZ_CP028918_1_485631_487130
   KEGG R04536; MetaNetX MNXR94953

22. Dodecanoyl-[acyl-carrier protein]:malonyl-CoA C-acyltransferase(decarboxylating, oxoacyl- and enoyl-reducing), EC 1.3.1.9
   H+ + NADH + (2E)-Dodecenoyl-[acp] → NAD + Dodecanoyl-ACP  (cytosol)
   Genes: NZ_CP028918_1_1545898_1545125 or NZ_CP028918_1_2648561_2649319 or NZ_CP028918_1_2679812_2681389 or NZ_CP028918_1_485631_487130
   KEGG R04724; MetaNetX MNXR109080

23. Dodecanoyl-[acyl-carrier-protein] hydrolase, EC 3.1.2.21
   H2O + Dodecanoyl-ACP → H+ + ACP + ddca  (cytosol)
   Genes: NZ_CP028918_1_1860083_1857885 or NZ_CP028918_1_3041601_3039541
   KEGG R04014; MetaNetX MNXR108591

24. (3R)-3-Hydroxybutanoyl-[acyl-carrier-protein] hydro-lyase, EC 4.2.1.59, 4.2.1.58, 4.2.1.60, 4.2.1.61
   D-3-Hydroxyhexanoyl-[acp] ⇌ H2O + (2E)-Hexenoyl-[acp]  (cytosol)
   Genes: NZ_CP028918_1_2645518_2646021 or NZ_CP028918_1_2679812_2681389 or NZ_CP028918_1_485631_487130
   KEGG R04954; MetaNetX MNXR94887

25. Hexanoyl-[acyl-carrier protein]:malonyl-CoA C-acyltransferase(decarboxylating, oxoacyl- and enoyl-reducing), EC 1.3.1.9
   H+ + NADH + (2E)-Hexenoyl-[acp] → NAD + Hexanoyl-ACP  (cytosol)
   Genes: NZ_CP028918_1_1545898_1545125 or NZ_CP028918_1_2648561_2649319 or NZ_CP028918_1_2679812_2681389 or NZ_CP028918_1_485631_487130
   KEGG R04955; MetaNetX MNXR109246

26. Hexanoyl-[acyl-carrier protein]:oxoacyl- and enoyl-reducing and thioester-hydrolysing), EC 1.3.1.39, 1.3.1.10
   H+ + NADPH + (2E)-Hexenoyl-[acp] → NADP + Hexanoyl-ACP  (cytosol)
   Genes: NZ_CP028918_1_1545898_1545125 or NZ_CP028918_1_2679812_2681389 or NZ_CP028918_1_485631_487130
   KEGG R04956; MetaNetX MNXR109247

27. (3R)-3-Hydroxypalmitoyl-[acyl-carrier-protein] hydro-lyase, EC 4.2.1.59, 4.2.1.58, 4.2.1.60, 4.2.1.61
   R-3-hydroxypalmitoyl-acyl-carrierprotein- ⇌ H2O + (2E)-Hexadecenoyl-[acp]  (cytosol)
   Genes: NZ_CP028918_1_2645518_2646021 or NZ_CP028918_1_2679812_2681389 or NZ_CP028918_1_485631_487130
   KEGG R04544; MetaNetX MNXR94881

28. Hexadecanoyl-[acyl-carrier protein]:malonyl-CoA C-acyltransferase(decarboxylating, oxoacyl- and enoyl-reducing), EC 1.3.1.9
   H+ + NADH + (2E)-Hexadecenoyl-[acp] → NAD + hexadecanoyl-acp  (cytosol)
   Genes: NZ_CP028918_1_1545898_1545125 or NZ_CP028918_1_2648561_2649319 or NZ_CP028918_1_2679812_2681389 or NZ_CP028918_1_485631_487130
   KEGG R04969; MetaNetX MNXR109258

29. Hexadecanoyl-[acyl-carrier protein:malonyl-CoA C-acyltransferase(decarboxylating, oxoacyl- and enoyl-reducing and thioester-hydrolysing), EC 1.3.1.39, 1.3.1.10
   H+ + NADPH + (2E)-Hexadecenoyl-[acp] → NADP + hexadecanoyl-acp  (cytosol)
   Genes: NZ_CP028918_1_1545898_1545125 or NZ_CP028918_1_2679812_2681389 or NZ_CP028918_1_485631_487130
   KEGG R04970; MetaNetX MNXR109259

30. (3R)-3-Hydroxybutanoyl-[acyl-carrier-protein] hydro-lyase, EC 4.2.1.59, 4.2.1.58, 4.2.1.60, 4.2.1.61
   (R)-3-Hydroxyoctanoyl-[acyl-carrier protein] → H2O + (2E)-Octenoyl-[acp]  (cytosol)
   Genes: NZ_CP028918_1_2645518_2646021 or NZ_CP028918_1_2679812_2681389 or NZ_CP028918_1_485631_487130
   KEGG R04537; MetaNetX MNXR94888

31. Octanoyl-[acyl-carrier protein]:malonyl-CoA C-acyltransferase(decarboxylating, oxoacyl- and enoyl-reducing), EC 1.3.1.9
   H+ + NADH + (2E)-Octenoyl-[acp] → NAD + Octanoyl-ACP  (cytosol)
   Genes: NZ_CP028918_1_1545898_1545125 or NZ_CP028918_1_2648561_2649319 or NZ_CP028918_1_2679812_2681389 or NZ_CP028918_1_485631_487130
   KEGG R04958; MetaNetX MNXR109249

32. fatty-acyl-ACP hydrolase, EC 3.1.2.14
   H2O + Octanoyl-ACP → H+ + ACP + octanoate  (cytosol)
   KEGG R08157; MetaNetX MNXR111734

33. Octanoyl-[acyl-carrier protein]:malonyl-CoA C-acyltransferase(decarboxylating, oxoacyl- and enoyl-reducing and thioester-hydrolysing), EC 1.3.1.39, 1.3.1.10
   H+ + NADPH + (2E)-Octenoyl-[acp] → NADP + Octanoyl-ACP  (cytosol)
   Genes: NZ_CP028918_1_1545898_1545125 or NZ_CP028918_1_2679812_2681389 or NZ_CP028918_1_485631_487130
   KEGG R04959; MetaNetX MNXR109250

34. (3R)-3-Hydroxypalmitoyl-[acyl-carrier-protein] hydro-lyase, EC 4.2.1.59, 4.2.1.58, 4.2.1.60, 4.2.1.61
   HMA ⇌ H2O + (2E)-Tetradecenoyl-[acp]  (cytosol)
   Genes: NZ_CP028918_1_2645518_2646021 or NZ_CP028918_1_2679812_2681389 or NZ_CP028918_1_485631_487130
   KEGG R04568; MetaNetX MNXR94879

35. Tetradecanoyl-[acyl-carrier protein]:malonyl-CoA C-acyltransferase(decarboxylating, oxoacyl- and enoyl-reducing), EC 1.3.1.9
   H+ + NADH + (2E)-Tetradecenoyl-[acp] → NAD + Myristoyl-ACP  (cytosol)
   Genes: NZ_CP028918_1_1545898_1545125 or NZ_CP028918_1_2648561_2649319 or NZ_CP028918_1_2679812_2681389 or NZ_CP028918_1_485631_487130
   KEGG R04966; MetaNetX MNXR109255

36. fatty-acyl-ACP hydrolase, EC 3.1.2.14
   H2O + Myristoyl-ACP → H+ + ACP + Myristic acid  (cytosol)
   KEGG R08159; MetaNetX MNXR111736

37. Tetradecanoyl-[acyl-carrier protein]:malonyl-CoA C-acyltransferase(decarboxylating, oxoacyl- and enoyl-reducing and thioester-hydrolysing), EC 1.3.1.39, 1.3.1.10
   H+ + NADPH + (2E)-Tetradecenoyl-[acp] → NADP + Myristoyl-ACP  (cytosol)
   Genes: NZ_CP028918_1_1545898_1545125 or NZ_CP028918_1_2679812_2681389 or NZ_CP028918_1_485631_487130
   KEGG R04967; MetaNetX MNXR109256

38. Dodecanoyl-[acyl-carrier protein]: malonyl-CoA C-acyltransferase(decarboxylating, oxoacyl- and enoyl-reducing and thioester-hydrolysing), EC 1.3.1.39, 1.3.1.10
   H+ + NADPH + (2E)-Dodecenoyl-[acp] → NADP + Dodecanoyl-ACP  (cytosol)
   Genes: NZ_CP028918_1_1545898_1545125 or NZ_CP028918_1_2679812_2681389 or NZ_CP028918_1_485631_487130
   KEGG R04725; MetaNetX MNXR109081

39. fatty-acyl-ACP hydrolase, EC 3.1.2.14
   H2O + Octadecanoyl-ACP → H+ + ACP + ocdca  (cytosol)

40. RXN-9548, EC 3.1.2.14
   H2O + Stearoyl-[acyl-carrier protein] → H+ + ACP + ocdca  (cytosol)

Subsystem: palmitate biosynthesis I (type I fatty acid synthase)